7,8-dihydroneopterin triphosphate biosynthesis in Hallella multisaccharivorax DSM 17128

Class: Cofactor biosynthesis. Proteins placed by automatic annotation (unreviewed entries).

Sub-pathway: 7,8-dihydroneopterin triphosphate from GTP
Step 1 of 1: GTP cyclohydrolase I (EC 3.5.4.16). Genes: folE (Premu_2697, F8NC79)
  GTP + H2O = 7,8-dihydroneopterin 3'-triphosphate + formate + H(+) [RHEA:17473]
